A KEGG organism pathway
Organism: Haloterrigena alkaliphila (Prokaryotes > Archaea > Methanobacteriota > Haloterrigena)
Projected from a reference pathway through KEGG orthologs, so not all of it need apply to this organism.

Reaction sequence 1:
1) Pyruvate => (S)-2-Acetolactate. (S)-2-Acetolactate + CO2 <=> 2 Pyruvate (R00226, EC 2.2.1.6). Catalysed by acetolactate synthase I/II/III large subunit: ilvB (J0X25_02040), J0X25_03290, J0X25_10860; acetolactate synthase I/III small subunit: ilvN (J0X25_02035).
2) (S)-2-Acetolactate <=> 3-Hydroxy-3-methyl-2-oxobutanoic acid (R05071, EC 1.1.1.86). Catalysed by ketol-acid reductoisomerase: ilvC (J0X25_02030), ilvC (J0X25_09285).
3) 3-Hydroxy-3-methyl-2-oxobutanoic acid <=> (R)-2,3-Dihydroxy-3-methylbutanoate. (R)-2,3-Dihydroxy-3-methylbutanoate + NADP+ <=> 3-Hydroxy-3-methyl-2-oxobutanoic acid + NADPH + H+ (R04440, EC 1.1.1.86). Catalysed by ketol-acid reductoisomerase: ilvC.
Alternative to steps 2-3: (S)-2-Acetolactate => (R)-2,3-Dihydroxy-3-methylbutanoate. (R)-2,3-Dihydroxy-3-methylbutanoate + NADP+ <=> (S)-2-Acetolactate + NADPH + H+ (R04439, EC 1.1.1.86). Catalysed by ketol-acid reductoisomerase: ilvC.
4) (R)-2,3-Dihydroxy-3-methylbutanoate => 3-Methyl-2-oxobutanoic acid. (R)-2,3-Dihydroxy-3-methylbutanoate <=> 3-Methyl-2-oxobutanoic acid + H2O (R04441, EC 4.2.1.9). Catalysed by dihydroxy-acid dehydratase: ilvD (J0X25_02420), ilvD (J0X25_17135).
5) 3-Methyl-2-oxobutanoic acid => L-Valine. L-Valine + 2-Oxoglutarate <=> 3-Methyl-2-oxobutanoic acid + L-Glutamate (R01214, EC 2.6.1.42). Catalysed by branched-chain amino acid aminotransferase: J0X25_01655, J0X25_13690.
6) New starting compound: 2-Oxobutanoate => (S)-2-Aceto-2-hydroxybutanoate. Pyruvate + 2-Oxobutanoate <=> (S)-2-Aceto-2-hydroxybutanoate + CO2 (R08648, EC 2.2.1.6). Catalysed by acetolactate synthase I/II/III large subunit: ilvB, J0X25_03290, J0X25_10860; acetolactate synthase I/III small subunit: ilvN.
7) (S)-2-Aceto-2-hydroxybutanoate <=> (R)-3-Hydroxy-3-methyl-2-oxopentanoate (R05069, EC 1.1.1.86). Catalysed by ketol-acid reductoisomerase: ilvC.
8) (R)-3-Hydroxy-3-methyl-2-oxopentanoate <=> (R)-2,3-Dihydroxy-3-methylpentanoate. (R)-2,3-Dihydroxy-3-methylpentanoate + NADP+ <=> (R)-3-Hydroxy-3-methyl-2-oxopentanoate + NADPH + H+ (R05068, EC 1.1.1.86). Catalysed by ketol-acid reductoisomerase: ilvC.
9) (R)-2,3-Dihydroxy-3-methylpentanoate => (S)-3-Methyl-2-oxopentanoic acid. (R)-2,3-Dihydroxy-3-methylpentanoate <=> (S)-3-Methyl-2-oxopentanoic acid + H2O (R05070, EC 4.2.1.9). Catalysed by dihydroxy-acid dehydratase: ilvD.
10) (S)-3-Methyl-2-oxopentanoic acid => L-Isoleucine. L-Isoleucine + 2-Oxoglutarate <=> (S)-3-Methyl-2-oxopentanoic acid + L-Glutamate (R02199, EC 2.6.1.42). Catalysed by branched-chain amino acid aminotransferase: J0X25_01655, J0X25_13690.

Reaction sequence 2:
1) Pyruvate => (R)-2-Methylmalate. Acetyl-CoA + Pyruvate + H2O <=> (R)-2-Methylmalate + CoA (R07399, EC 2.3.3.21). Catalysed by (R)-citramalate synthase: J0X25_00290.
2) (R)-2-Methylmalate => 2-Methylmaleate. (R)-2-Methylmalate <=> 2-Methylmaleate + H2O (R03896, EC 4.2.1.35). Catalysed by 3-isopropylmalate/(R)-2-methylmalate dehydratase large subunit: leuC (J0X25_02020); 3-isopropylmalate/(R)-2-methylmalate dehydratase small subunit: leuD (J0X25_02015).
3) 2-Methylmaleate => D-erythro-3-Methylmalate. 2-Methylmaleate + H2O <=> D-erythro-3-Methylmalate (R03898, EC 4.2.1.35). Catalysed by 3-isopropylmalate/(R)-2-methylmalate dehydratase large subunit: leuC; 3-isopropylmalate/(R)-2-methylmalate dehydratase small subunit: leuD.
4) D-erythro-3-Methylmalate => 2-Oxobutanoate. 2-Oxobutanoate + CO2 + NADH + H+ <=> D-erythro-3-Methylmalate + NAD+ (R00994, EC 1.1.1.85). Catalysed by 3-isopropylmalate dehydrogenase: J0X25_02005.

Reaction sequence 3:
1) 3-Methyl-2-oxobutanoic acid + Acetyl-CoA => alpha-Isopropylmalate. alpha-Isopropylmalate + CoA <=> Acetyl-CoA + 3-Methyl-2-oxobutanoic acid + H2O (R01213, EC 2.3.3.13). Catalysed by 2-isopropylmalate synthase: J0X25_02045.
2) alpha-Isopropylmalate <=> (2R,3S)-3-Isopropylmalate. alpha-Isopropylmalate <=> 2-Isopropylmaleate + H2O (R03968, EC 4.2.1.33). Catalysed by 3-isopropylmalate/(R)-2-methylmalate dehydratase large subunit: leuC; 3-isopropylmalate/(R)-2-methylmalate dehydratase small subunit: leuD. Then: (2R,3S)-3-Isopropylmalate <=> 2-Isopropylmaleate + H2O (R04001, EC 4.2.1.33). Catalysed by 3-isopropylmalate/(R)-2-methylmalate dehydratase large subunit: leuC; 3-isopropylmalate/(R)-2-methylmalate dehydratase small subunit: leuD.
3) (2R,3S)-3-Isopropylmalate => 4-Methyl-2-oxopentanoate. (2R,3S)-3-Isopropylmalate + NAD+ <=> (2S)-2-Isopropyl-3-oxosuccinate + NADH + H+ (R04426, EC 1.1.1.85). Catalysed by 3-isopropylmalate dehydrogenase: J0X25_02005. Then: 4-Methyl-2-oxopentanoate + CO2 <=> (2S)-2-Isopropyl-3-oxosuccinate (R01652). Non-enzymatic.

Further reactions:
L-Threonine => 2-Oxobutanoate. L-Threonine <=> 2-Oxobutanoate + Ammonia (R00996, EC 4.3.1.19). Catalysed by threonine dehydratase: ilvA (J0X25_01310), ilvA (J0X25_02905).
3-Methyl-2-oxobutanoic acid => L-Valine. L-Valine + H2O + NAD+ <=> 3-Methyl-2-oxobutanoic acid + Ammonia + NADH + H+ (R01434, EC 1.4.1.9). Catalysed by leucine dehydrogenase: J0X25_15000.
(S)-3-Methyl-2-oxopentanoic acid => L-Isoleucine. L-Isoleucine + NAD+ + H2O <=> (S)-3-Methyl-2-oxopentanoic acid + Ammonia + NADH + H+ (R02196, EC 1.4.1.9). Catalysed by leucine dehydrogenase: J0X25_15000.
L-Leucine <=> 4-Methyl-2-oxopentanoate. L-Leucine + H2O + NAD+ <=> 4-Methyl-2-oxopentanoate + Ammonia + NADH + H+ (R01088, EC 1.4.1.9). Catalysed by leucine dehydrogenase: J0X25_15000.
L-Leucine <=> 4-Methyl-2-oxopentanoate. L-Leucine + 2-Oxoglutarate <=> 4-Methyl-2-oxopentanoate + L-Glutamate (R01090, EC 2.6.1.42). Catalysed by branched-chain amino acid aminotransferase: J0X25_01655, J0X25_13690.

The pathway described above: Valine, leucine and isoleucine biosynthesis - Haloterrigena alkaliphila
KEGG pathway hakz00290
Class: Metabolism > Amino acid metabolism

Modules complete in this genome:
Valine/isoleucine biosynthesis, pyruvate => valine / 2-oxobutanoate => isoleucine (M00019)
Isoleucine biosynthesis, pyruvate => 2-oxobutanoate (M00535)
Isoleucine biosynthesis, threonine => 2-oxobutanoate => isoleucine (M00570)
Leucine biosynthesis, 2-oxoisovalerate => 2-oxoisocaproate (M00432)
